D-alanine biosynthesis in Cellulomonas flavigena DSM 20109

Class: Amino-acid biosynthesis. Proteins placed by automatic annotation (unreviewed entries).

Sub-pathway: D-alanine from L-alanine
Step 1 of 1: alanine racemase (EC 5.1.1.1). Genes: Cfla_0532 (D5UIE6), Cfla_2600 (D5UIS2)
  L-alanine = D-alanine [RHEA:20249]
